Thiamine diphosphate biosynthesis in Sphingomonas sanxanigenens DSM 19645 = NX02

Class: Cofactor biosynthesis. Proteins placed by automatic annotation (unreviewed entries).

Sub-pathway: thiamine phosphate from 4-amino-2-methyl-5-diphosphomethylpyrimidine and 4-methyl-5-(2-phosphoethyl)-thiazole
Step 1 of 1: thiamine phosphate synthase (EC 2.5.1.3). Genes: thiE (NX02_23830, W0AII8)
  2-(2-carboxy-4-methylthiazol-5-yl)ethyl phosphate + 4-amino-2-methyl-5-(diphosphooxymethyl)pyrimidine + 2 H(+) = thiamine phosphate + CO2 + diphosphate [RHEA:47848]
  2-[(2R,5Z)-2-carboxy-4-methylthiazol-5(2H)-ylidene]ethyl phosphate + 4-amino-2-methyl-5-(diphosphooxymethyl)pyrimidine + 2 H(+) = thiamine phosphate + CO2 + diphosphate [RHEA:47844]
  4-methyl-5-(2-phosphooxyethyl)-thiazole + 4-amino-2-methyl-5-(diphosphooxymethyl)pyrimidine + H(+) = thiamine phosphate + diphosphate [RHEA:22328]

Sub-pathway: thiamine diphosphate from thiamine phosphate
Step 1 of 1: thiamine-phosphate kinase (EC 2.7.4.16). Genes: thiL (NX02_21755, W0AHI8)
  thiamine phosphate + ATP = thiamine diphosphate + ADP [RHEA:15913]

Not placed at a step:
Member: phosphomethylpyrimidine synthase (EC 4.1.99.17). Genes: thiC (NX02_23210, W0AIX6)
  5-amino-1-(5-phospho-beta-D-ribosyl)imidazole + S-adenosyl-L-methionine = 4-amino-2-methyl-5-(phosphooxymethyl)pyrimidine + CO + 5'-deoxyadenosine + formate + L-methionine + 3 H(+) [RHEA:24840]
Member: thiazole synthase (EC 2.8.1.10). Genes: thiG (NX02_06745, W0A559)
  [ThiS sulfur-carrier protein]-C-terminal-Gly-aminoethanethioate + 2-iminoacetate + 1-deoxy-D-xylulose 5-phosphate = [ThiS sulfur-carrier protein]-C-terminal Gly-Gly + 2-[(2R,5Z)-2-carboxy-4-methylthiazol-5(2H)-ylidene]ethyl phosphate + 2 H2O + H(+) [RHEA:26297]
Other members. Genes: NX02_16260 (W0ACW4)
